# XPO1
Organism: Homo sapiens
Evidence: text mining, prediction, high-throughput screens or automatic expansion of pathway diagrams; not curated as such by hand
Identifier: O14980
Protein name: Exportin-1

Text-mined or predicted regulation:
RPS6KA3 (Ribosomal protein S6 kinase alpha-3) acts on XPO1 [NetworKIN; PMID 17570479]
AHR (Aryl hydrocarbon receptor) induces transcription of XPO1 [ExTRI; PMID 10731723]
NFAT5 (Nuclear factor of activated T-cells 5) induces transcription of XPO1 [ExTRI; PMID 22992674]
Transcription factors without a cited paper, each regulates transcription of XPO1: CEBPA, CTCF, EGR1, ETS1, FOS, GATA3, HNF4A, MITF, SPI1, STAT1, TFAP2C [PAZAR, DoRothEA confidence D]; E2F1, E2F7, FOXP1, GLYR1, HBP1, HMBOX1, MYCN, RFX5, SMAD5, SP4, USF1 [ReMap, DoRothEA confidence D]; PBX3, TAF1 [ENCODE-proximal]; SOX2 [HOCOMOCO, PAZAR, DoRothEA confidence C]
Phosphorylation at Thr65 by PRKACA [PhosphoNetworks]
Phosphorylation at Ser391 by CDK4 [PhosphoNetworks]; MAPK8 [PhosphoNetworks]; MAPK9 [PhosphoNetworks]; RPS6KA2 [PhosphoNetworks]; STK17A [PhosphoNetworks]
Phosphorylation at Ser395 by TGFBR2 [PhosphoNetworks]
Phosphorylation at Ser397 by UHMK1 [PhosphoNetworks]
Phosphorylation at Ser1055 by RPS6KA3 [KEA; PMID 17570479]; PRKACA [PhosphoNetworks]; UHMK1 [PhosphoNetworks]; CLK2 [PhosphoNetworks]